Aminoacyl-tRNA biosynthesis - Cololabis saira (Pacific saury)
KEGG pathway csai00970
Organism: Cololabis saira (Pacific saury) (Eukaryotes > Animals > Fishes > other Teleostei)
The steps and any description are KEGG's general ones. This genome's genes are matched to them by orthology.
Class: Genetic Information Processing > Translation

Reactions
* L-Tyrosine => L-Tyrosyl-tRNA(Tyr). ATP + L-Tyrosine + tRNA(Tyr) <=> AMP + Diphosphate + L-Tyrosyl-tRNA(Tyr) (R02918, EC 6.1.1.1). Catalysed by tyrosyl-tRNA synthetase: yars2 (133444631), yars1 (133460454).
* L-Alanine => L-Alanyl-tRNA. ATP + L-Alanine + tRNA(Ala) <=> AMP + Diphosphate + L-Alanyl-tRNA (R03038, EC 6.1.1.7). Catalysed by alanyl-tRNA synthetase: aars1 (133444507), aars2 (133445744).
* L-Arginine => L-Arginyl-tRNA(Arg). ATP + L-Arginine + tRNA(Arg) <=> AMP + Diphosphate + L-Arginyl-tRNA(Arg) (R03646, EC 6.1.1.19). Catalysed by arginyl-tRNA synthetase: rars1 (133459379), rars2 (133464498).
* L-Asparagine => L-Asparaginyl-tRNA(Asn). ATP + L-Asparagine + tRNA(Asn) <=> AMP + Diphosphate + L-Asparaginyl-tRNA(Asn) (R03648, EC 6.1.1.22). Catalysed by asparaginyl-tRNA synthetase: nars2 (133442441), nars1 (133455533).
* L-Asparaginyl-tRNA(Asn) => L-Aspartyl-tRNA(Asn). L-Asparaginyl-tRNA(Asn) + L-Glutamate + Orthophosphate + ADP <=> L-Aspartyl-tRNA(Asn) + L-Glutamine + ATP + H2O (R04212, EC 6.3.5.6). Catalysed by aspartyl-tRNA(Asn)/glutamyl-tRNA(Gln) amidotransferase subunit A: qrsl1 (133462549); aspartyl-tRNA(Asn)/glutamyl-tRNA(Gln) amidotransferase subunit B: gatb (133451588); aspartyl-tRNA(Asn)/glutamyl-tRNA(Gln) amidotransferase subunit C: gatc (133451063).
* L-Cysteine => L-Cysteinyl-tRNA(Cys). ATP + L-Cysteine + tRNA(Cys) <=> AMP + Diphosphate + L-Cysteinyl-tRNA(Cys) (R03650, EC 6.1.1.16). Catalysed by cysteinyl-tRNA synthetase: cars1 (133418555), 133418829, cars2 (133425245).
* L-Glutamine => Glutaminyl-tRNA. ATP + L-Glutamine + tRNA(Gln) <=> AMP + Diphosphate + Glutaminyl-tRNA (R03652, EC 6.1.1.18). Catalysed by glutaminyl-tRNA synthetase: qars1 (133457052).
* Glutaminyl-tRNA => L-Glutamyl-tRNA(Gln). Glutaminyl-tRNA + L-Glutamate + Orthophosphate + ADP <=> L-Glutamyl-tRNA(Gln) + L-Glutamine + ATP + H2O (R03905, EC 6.3.5.7). Catalysed by aspartyl-tRNA(Asn)/glutamyl-tRNA(Gln) amidotransferase subunit A: qrsl1; aspartyl-tRNA(Asn)/glutamyl-tRNA(Gln) amidotransferase subunit B: gatb; aspartyl-tRNA(Asn)/glutamyl-tRNA(Gln) amidotransferase subunit C: gatc.
* Glycine => Glycyl-tRNA(Gly). ATP + Glycine + tRNA(Gly) <=> AMP + Diphosphate + Glycyl-tRNA(Gly) (R03654, EC 6.1.1.14). Catalysed by glycyl-tRNA synthetase: gars1 (133422940).
* L-Histidine => L-Histidyl-tRNA(His). ATP + L-Histidine + tRNA(His) <=> AMP + Diphosphate + L-Histidyl-tRNA(His) (R03655, EC 6.1.1.21). Catalysed by histidyl-tRNA synthetase: hars (133447288).
* L-Isoleucine => L-Isoleucyl-tRNA(Ile). ATP + L-Isoleucine + tRNA(Ile) <=> AMP + Diphosphate + L-Isoleucyl-tRNA(Ile) (R03656, EC 6.1.1.5). Catalysed by isoleucyl-tRNA synthetase: iars1 (133448672), iars2 (133462028).
* L-Leucine => L-Leucyl-tRNA. ATP + L-Leucine + tRNA(Leu) <=> AMP + Diphosphate + L-Leucyl-tRNA (R03657, EC 6.1.1.4). Catalysed by leucyl-tRNA synthetase: lars2 (133427518), lars1b (133459490).
* L-Lysine => L-Lysyl-tRNA. ATP + L-Lysine + tRNA(Lys) <=> AMP + Diphosphate + L-Lysyl-tRNA (R03658, EC 6.1.1.6). Catalysed by lysyl-tRNA synthetase, class II: kars1 (133462141).
* L-Methionine => L-Methionyl-tRNA. ATP + L-Methionine + tRNA(Met) <=> AMP + Diphosphate + L-Methionyl-tRNA (R03659, EC 6.1.1.10). Catalysed by methionyl-tRNA synthetase: mars2 (133447385), mars1 (133448315).
* L-Methionyl-tRNA + 10-Formyltetrahydrofolate <=> Tetrahydrofolate + N-Formylmethionyl-tRNA (R03940, EC 2.1.2.9). Catalysed by methionyl-tRNA formyltransferase: mtfmt (133456961).
* L-Phenylalanine => L-Phenylalanyl-tRNA(Phe). ATP + L-Phenylalanine + tRNA(Phe) <=> AMP + Diphosphate + L-Phenylalanyl-tRNA(Phe) (R03660, EC 6.1.1.20). Catalysed by phenylalanyl-tRNA synthetase alpha chain: farsa (133422090); phenylalanyl-tRNA synthetase beta chain: farsb (133441460).
* L-Proline => L-Prolyl-tRNA(Pro). ATP + L-Proline + tRNA(Pro) <=> AMP + Diphosphate + L-Prolyl-tRNA(Pro) (R03661, EC 6.1.1.15). Catalysed by prolyl-tRNA synthetase: pars2 (133457879); bifunctional glutamyl/prolyl-tRNA synthetase: eprs1 (133464745).
* L-Serine => L-Seryl-tRNA(Ser). ATP + L-Serine + tRNA(Ser) <=> AMP + Diphosphate + L-Seryl-tRNA(Ser) (R03662, EC 6.1.1.11). Catalysed by seryl-tRNA synthetase: sars2 (133442275), sars1 (133457466).
* L-Threonine => L-Threonyl-tRNA(Thr). ATP + L-Threonine + tRNA(Thr) <=> AMP + Diphosphate + L-Threonyl-tRNA(Thr) (R03663, EC 6.1.1.3). Catalysed by threonyl-tRNA synthetase: tars3 (133421432), tars2 (133432812), tars1 (133450720).
* L-Tryptophan => L-Tryptophanyl-tRNA(Trp). ATP + L-Tryptophan + tRNA(Trp) <=> AMP + Diphosphate + L-Tryptophanyl-tRNA(Trp) (R03664, EC 6.1.1.2). Catalysed by tryptophanyl-tRNA synthetase: wars2 (133446386), wars1 (133461963).
* L-Valine => L-Valyl-tRNA(Val). ATP + L-Valine + tRNA(Val) <=> AMP + Diphosphate + L-Valyl-tRNA(Val) (R03665, EC 6.1.1.9). Catalysed by valyl-tRNA synthetase: vars1 (133435516), vars2 (133460529).
* L-Aspartate => L-Aspartyl-tRNA(Asp). tRNA(Asp) + L-Aspartate + ATP <=> L-Aspartyl-tRNA(Asp) + Diphosphate + AMP (R05577, EC 6.1.1.12). Catalysed by aspartyl-tRNA synthetase: dars2 (133451912); aspartyl-tRNA synthetase: dars1 (133446306).
* L-Glutamate => L-Glutamyl-tRNA(Glu). tRNA(Glu) + L-Glutamate + ATP <=> L-Glutamyl-tRNA(Glu) + Diphosphate + AMP (R05578, EC 6.1.1.17). Catalysed by glutamyl-tRNA synthetase: ears2 (133452074); bifunctional glutamyl/prolyl-tRNA synthetase: eprs1.
* L-Serine => L-Seryl-tRNA(Sec). ATP + L-Serine + tRNA(Sec) <=> AMP + Diphosphate + L-Seryl-tRNA(Sec) (R08218, EC 6.1.1.11). Catalysed by seryl-tRNA synthetase: sars2, sars1.
* L-Seryl-tRNA(Sec) => O-Phosphoseryl-tRNA(Sec). L-Seryl-tRNA(Sec) + ATP <=> O-Phosphoseryl-tRNA(Sec) + ADP (R08223, EC 2.7.1.164). Catalysed by O-phosphoseryl-tRNA(Sec) kinase: pstk (133419898).
* O-Phosphoseryl-tRNA(Sec) => L-Selenocysteinyl-tRNA(Sec). O-Phosphoseryl-tRNA(Sec) + Selenophosphoric acid + H2O <=> L-Selenocysteinyl-tRNA(Sec) + 2 Orthophosphate (R08224, EC 2.9.1.2). Catalysed by O-phospho-L-seryl-tRNASec:L-selenocysteinyl-tRNA synthase: sepsecs (133420047).
